Bladder cancer - Pan paniscus (bonobo)
KEGG pathway pps05219
Organism: Pan paniscus (bonobo) (Eukaryotes > Animals > Mammals > Primates)
The steps and any description are KEGG's general ones. This genome's genes are matched to them by orthology.
Class: Human Diseases > Cancer: specific types

The urothelium covers the luminal surface of almost the entire urinary tract, extending from the renal pelvis, through the ureter and bladder, to the proximal urethra. The majority of urothelial carcinoma are bladder carcinomas, and urothelial carcinomas of the renal pelvis and ureter account for only approximately 7% of the total. Urothelial tumours arise and evolve through divergent phenotypic pathways. Some tumours progress from urothelial hyperplasia to low-grade non-invasive superficial papillary tumours. More aggressive variants arise either from flat, high-grade carcinoma in situ (CIS) and progress to invasive tumours, or they arise de novo as invasive tumours. Low-grade papillary tumors frequently show a constitutive activation of the receptor tyrosine kinase-Ras pathway, exhibiting activating mutations in the HRAS and fibroblast growth factor receptor 3 (FGFR3) genes. In contrast, CIS and invasive tumors frequently show alterations in the TP53 and RB genes and pathways. Invasion and metastases are promoted by several factors that alter the tumour microenvironment, including the aberrant expression of E-cadherins (E-cad), matrix metalloproteinases (MMPs), angiogenic factors such as vascular endothelial growth factor (VEGF).

[Interactions and regulation (reference wiring, genes placed by orthology)]
HRAS activates BRAF/RAF1/ARAF.
BRAF/RAF1/ARAF activates MAP2K1/MAP2K2/100988437 [MAP2K2] by phosphorylation.
MAP2K1/MAP2K2/100988437 [MAP2K2] activates MAPK3/MAPK1 by phosphorylation.
MAPK3/MAPK1 activates RPS6KA5 by phosphorylation.
FGFR3 acts indirectly on HRAS/KRAS/NRAS.
HRAS/KRAS/NRAS activates BRAF/RAF1/ARAF.
RASSF1 has lost its interaction with HRAS/KRAS/NRAS.
DAPK2/DAPK1/DAPK3 has lost its interaction with MAPK3/MAPK1.
CDKN2A has lost its interaction with MDM2.
MDM2 inhibits TP53.
CDKN1A has lost its interaction with the complex of CDK4 + CCND1.
The complex of CDK4 + CCND1 phosphorylates RB1.
CDKN2A has lost its interaction with the complex of CDK4 + CCND1.
E2F1/E2F2/E2F3 dissociates from RB1.
EGF activates ERBB2 and EGFR.

[Genes]
TYMP (100979502): thymidine phosphorylase isoform X3 [K00758; EC 2.4.2.4]
MMP1 (100995251): interstitial collagenase [K01388; EC 3.4.24.7]
MMP2 (100970966): 72 kDa type IV collagenase isoform X1 [K01398; EC 3.4.24.24]
MMP9 (100974722): matrix metalloproteinase-9 [K01403; EC 3.4.24.35]
CDK4 (100976294): cyclin-dependent kinase 4 isoform X2 [K02089; EC 2.7.11.22]
HRAS (100993386): GTPase HRas isoform X1 [K02833]
EGF (100975632): pro-epidermal growth factor [K04357]
EGFR (100974885): epidermal growth factor receptor isoform X1 [K04361; EC 2.7.10.1]
BRAF (100971666): serine/threonine-protein kinase B-raf isoform X1 [K04365; EC 2.7.11.1]
RAF1 (100972902): RAF proto-oncogene serine/threonine-protein kinase isoform X1 [K04366; EC 2.7.11.1]
MAP2K1 (100988422): dual specificity mitogen-activated protein kinase kinase 1 [K04368; EC 2.7.12.2]
MAP2K2 (100977025): dual specificity mitogen-activated protein kinase kinase 2 isoform X3 [K04369; EC 2.7.12.2]
100988437: dual specificity mitogen-activated protein kinase kinase 2-like [K04369; EC 2.7.12.2]
MAPK3 (100979542): mitogen-activated protein kinase 3 isoform X1 [K04371; EC 2.7.11.24]
MAPK1 (100995567): mitogen-activated protein kinase 1 [K04371; EC 2.7.11.24]
MYC (103786410): myc proto-oncogene protein [K04377]
RPS6KA5 (100971222): ribosomal protein S6 kinase alpha-5 isoform X1 [K04445; EC 2.7.11.1]
TP53 (100973941): cellular tumor antigen p53 isoform X2 [K04451]
CCND1 (100995605): G1/S-specific cyclin-D1 isoform X2 [K04503]
ERBB2 (100977227): receptor tyrosine-protein kinase erbB-2 isoform X1 [K05083; EC 2.7.10.1]
FGFR3 (100976551): fibroblast growth factor receptor 3 isoform X1 [K05094; EC 2.7.10.1]
VEGFA (100970217): vascular endothelial growth factor A, long form isoform X4 [K05448]
CDH1 (100989112): cadherin-1 [K05689]
SRC (100986423): proto-oncogene tyrosine-protein kinase Src isoform X1 [K05704; EC 2.7.10.2]
RB1 (100973837): retinoblastoma-associated protein isoform X1 [K06618]
E2F3 (100986032): transcription factor E2F3 isoform X1 [K06620]
CDKN2A (100975637): cyclin-dependent kinase inhibitor 2A isoform X1 [K06621]
CDKN1A (100977916): cyclin-dependent kinase inhibitor 1 [K06625]
MDM2 (100968756): E3 ubiquitin-protein ligase Mdm2 isoform X1 [K06643; EC 2.3.2.27]
KRAS (100990801): GTPase KRas isoform X1 [K07827]
NRAS (100970465): GTPase NRas isoform X2 [K07828]
HBEGF (100977885): proheparin-binding EGF-like growth factor [K08523]
DAPK2 (100972913): death-associated protein kinase 2 isoform X1 [K08803; EC 2.7.11.1]
DAPK1 (100986472): death-associated protein kinase 1 [K08803; EC 2.7.11.1]
DAPK3 (100993947): death-associated protein kinase 3 isoform X1 [K08803; EC 2.7.11.1]
ARAF (100990590): serine/threonine-protein kinase A-Raf isoform X1 [K08845; EC 2.7.11.1]
E2F2 (100984393): transcription factor E2F2 [K09389]
RASSF1 (100975339): ras association domain-containing protein 1 isoform X1 [K09850]
CXCL8 (100978369): interleukin-8 [K10030]
THBS1 (100994890): thrombospondin-1 [K16857]
E2F1 (100983073): transcription factor E2F1 isoform X1 [K17454]
UPK3A (100980017): uroplakin-3a isoform X2 [K19520]
